# Photosynthesis > photophosphorylation > photosystem II > LHC-II complex > component LHCb6

Organism: Lactuca sativa
Source: MapMan bin assignment (PLAZA 5.0)

Genes assigned to this bin (2):
- Lsat_1_v5_gn_5_107040
- Lsat_1_v5_gn_9_117441

Identifier: 1.1.1.1.4
Parent bin: Photosynthesis > photophosphorylation > photosystem II > LHC-II complex
